Organism: Lotus japonicus
Source: MapMan bin assignment (MapMan store resource 543)

Genes assigned to this bin (2):
- lotjagi1g1v0249200
- lotjagi1g1v0651200

MapMan bin: Protein homeostasis > protein quality control > plastidial Hsp70 chaperone system > nucleotide exchange factor (CGE)
Identifier: 19.1.4.3
Parent bin: Protein homeostasis > protein quality control > plastidial Hsp70 chaperone system
